A KEGG organism pathway
Organism: Indicator indicator (greater honeyguide) (Eukaryotes > Animals > Birds > other Telluraves)
Projected from a reference pathway through KEGG orthologs, so not all of it need apply to this organism.
Only part of this genome's gene assignments is listed here.

Interactions and regulation (reference wiring, genes placed by orthology):
  BRCA2 binds SEM1.

Genes:
  PNPT1 (128968902): polyribonucleotide nucleotidyltransferase [K00962; EC 2.7.7.8]
  CDK1 (128967917): cyclin-dependent kinase 1 [K02087; EC 2.7.11.22, 2.7.11.23]
  MCM5 (128971376): DNA replication licensing factor MCM5 [K02209; EC 5.6.2.3]
  MCM4 (128977212): DNA replication licensing factor MCM4 [K02212; EC 5.6.2.3]
  CHEK1 (128977968): serine/threonine-protein kinase CHEK1 [K02216; EC 2.7.11.1]
  POLD2 (128980298): DNA polymerase delta subunit 2 [K02328]
  MCM2 (128971882): DNA replication licensing factor MCM2 [K02540; EC 5.6.2.3]
  MCM3 (128968906): DNA replication licensing factor MCM3 [K02541; EC 5.6.2.3]
  MCM6 (128967120): DNA replication licensing factor MCM6 [K02542; EC 5.6.2.3]
  RAD1 (128979509): cell cycle checkpoint protein [K02830; EC 3.1.11.2]
  TOP3A (128974536): DNA topoisomerase III [K03165; EC 5.6.2.1]
  TOP3B (128975670): DNA topoisomerase III [K03165; EC 5.6.2.1]
  RAD51 (128973973): DNA repair protein RAD51 [K04482]
  ATR (128970680): serine/threonine-protein kinase ATR [K06640; EC 2.7.11.1]
  RAD17 (128979481): cell cycle checkpoint protein [K06662]
  RPA1 (128976830): replication factor A1 [K07466]
  MLH1 (128969882): DNA mismatch repair protein MLH1 [K08734]
  MSH6 (128976531): DNA mismatch repair protein MSH6 [K08737]
  BRCA2 (128968302): breast cancer 2 susceptibility protein [K08775]
  HERC2 (128981622): E3 ubiquitin-protein ligase HERC2 [K10595; EC 2.3.2.26]
  UBE2V1 (128974997): ubiquitin-conjugating enzyme E2 variant [K10704]
  UBE2V2 (128977199): ubiquitin-conjugating enzyme E2 variant [K10704]
  RPA3 (128970067): replication factor A3 [K10740]
  DNA2 (128968300): DNA replication ATP-dependent helicase/nuclease Dna2 [K10742; EC 5.6.2.3, 3.1.-.-]
  RAD51B (128981459): RAD51-like protein 1 [K10869]
  RAD51D (128976843): RAD51-like protein 3 [K10871]
  XRCC3 (128981789): DNA-repair protein XRCC3 [K10880]
  SEM1 (128969844): 26 proteasome complex subunit DSS1 [K10881]
  RECQL5 (128976545): ATP-dependent DNA helicase Q5 [K10902; EC 5.6.2.4]
  HUS1 (128970019): HUS1 checkpoint protein [K10903]
  PDS5A (128968378): sister chromatid cohesion protein PDS5 [K11267]
  PDS5B (128980390): sister chromatid cohesion protein PDS5 [K11267]
  BRCC3 (128972483): BRCA1/BRCA2-containing complex subunit 3 [K11864; EC 3.4.19.-]
  PIF1 (128969540): ATP-dependent DNA helicase PIF1 [K15255; EC 5.6.2.3]
  RMI2 (128974666): RecQ-mediated genome instability protein 2 [K15365]
  UIMC1 (128972936): BRCA1-A complex subunit RAP80 [K20775]
  NSMCE2 (128970370): E3 SUMO-protein ligase NSE2 [K22756; EC 2.3.2.-]
  SMC5 (128979268): structural maintenance of chromosomes protein 5 [K22803]

This pathway is Homologous recombination - Indicator indicator (greater honeyguide).
KEGG pathway iin03440
Class: Genetic Information Processing > Replication and repair
